A KEGG organism pathway
Organism: Paracoccus sediminicola (Prokaryotes > Bacteria > Alphaproteobacteria > Paracoccus)
The steps and any description are KEGG's general ones. This genome's genes are matched to them by orthology.
Only part of this genome's gene assignments is listed here.

[Reactions]
  L-Glutamate <=> Ammonia + 2-Oxoglutarate. L-Glutamate + NADP+ + H2O <=> 2-Oxoglutarate + Ammonia + NADPH + H+ (R00248, EC 1.4.1.13). Catalysed by glutamate synthase (NADPH) large chain: gltB (PAF18_13735).
  L-Glutamine + 2-Oxoglutarate => L-Glutamate. 2 L-Glutamate + NADP+ <=> L-Glutamine + 2-Oxoglutarate + NADPH + H+ (R00114, EC 1.4.1.13). Catalysed by glutamate synthase (NADPH) large chain: gltB.
  L-Glutamine => Ammonia + L-Glutamate. L-Glutamine + H2O <=> L-Glutamate + Ammonia (R00256, EC 3.5.1.2, 6.3.5.5). Catalysed by carbamoyl-phosphate synthase small subunit: carA (PAF18_10295); phosphoribosylformylglycinamidine synthase subunit PurQ / glutaminase: purQ (PAF18_10025).
  L-Glutamine => Carbamoyl phosphate. 2 ATP + L-Glutamine + HCO3- + H2O <=> 2 ADP + Orthophosphate + L-Glutamate + Carbamoyl phosphate (R00575, EC 6.3.5.5). Catalysed by carbamoyl-phosphate synthase small subunit: carA.
  L-Glutamine => D-Glucosamine 6-phosphate. L-Glutamine + D-Fructose 6-phosphate <=> L-Glutamate + D-Glucosamine 6-phosphate (R00768, EC 2.6.1.16). Catalysed by glutamine---fructose-6-phosphate transaminase (isomerizing): glmS (PAF18_01785), PAF18_14360.
  L-Glutamine => 5-Phosphoribosylamine. 5-Phosphoribosylamine + Diphosphate + L-Glutamate <=> L-Glutamine + 5-Phospho-alpha-D-ribose 1-diphosphate + H2O (R01072, EC 2.4.2.14). Catalysed by amidophosphoribosyltransferase: purF (PAF18_10420).
  (S)-1-Pyrroline-5-carboxylate <=> L-Glutamate. (S)-1-Pyrroline-5-carboxylate + NAD+ + 2 H2O <=> L-Glutamate + NADH + H+ (R00707, EC 1.2.1.88). Catalysed by RHH-type transcriptional regulator, proline utilization regulon repressor / proline dehydrogenase / delta 1-pyrroline-5-carboxylate dehydrogenase: putA (PAF18_11215).
  (S)-1-Pyrroline-5-carboxylate <=> L-Glutamate. (S)-1-Pyrroline-5-carboxylate + NADP+ + 2 H2O <=> L-Glutamate + NADPH + H+ (R00708, EC 1.2.1.88). Catalysed by RHH-type transcriptional regulator, proline utilization regulon repressor / proline dehydrogenase / delta 1-pyrroline-5-carboxylate dehydrogenase: putA.
  Pyruvate => L-Alanine. L-Alanine + NAD+ + H2O <=> Pyruvate + Ammonia + NADH + H+ (R00396, EC 1.4.1.1). Catalysed by alanine dehydrogenase: ald (PAF18_10695).
  L-Alanine => Pyruvate. L-Alanine + Glyoxylate <=> Pyruvate + Glycine (R00369, EC 2.6.1.44). Catalysed by alanine-glyoxylate transaminase / serine-glyoxylate transaminase / serine-pyruvate transaminase: PAF18_02870.
  L-Aspartate <=> Oxaloacetate. L-Aspartate + 2-Oxoglutarate <=> Oxaloacetate + L-Glutamate (R00355, EC 2.6.1.1). Catalysed by aspartate aminotransferase: PAF18_08090.
  N6-(1,2-Dicarboxyethyl)-AMP => Fumarate. N6-(1,2-Dicarboxyethyl)-AMP <=> Fumarate + AMP (R01083, EC 4.3.2.2). Catalysed by adenylosuccinate lyase: purB (PAF18_08760).
  N-(L-Arginino)succinate => Fumarate. N-(L-Arginino)succinate <=> Fumarate + L-Arginine (R01086, EC 4.3.2.1). Catalysed by argininosuccinate lyase: argH (PAF18_10725), argH (PAF18_12275).

The pathway described above: Alanine, aspartate and glutamate metabolism - Paracoccus sediminicola
KEGG pathway pdim00250
Class: Metabolism > Amino acid metabolism
